# Novobiocin biosynthesis - Adlercreutzia equolifaciens
KEGG pathway aeq00401
Organism: Adlercreutzia equolifaciens (Prokaryotes > Bacteria > Actinomycetota > Adlercreutzia)
The steps and any description are KEGG's general ones. This genome's genes are matched to them by orthology.
Class: Metabolism > Biosynthesis of other secondary metabolites

Reactions
* L-Tyrosine <=> 3-(4-Hydroxyphenyl)pyruvate. L-Tyrosine + 2-Oxoglutarate <=> 3-(4-Hydroxyphenyl)pyruvate + L-Glutamate (R00734, EC 2.6.1.1, 2.6.1.9). Catalysed by histidinol-phosphate aminotransferase: AEQU_0678, AEQU_1339; aspartate aminotransferase: AEQU_0387.
* Prephenate => 3-(4-Hydroxyphenyl)pyruvate. Prephenate + NAD+ <=> 3-(4-Hydroxyphenyl)pyruvate + CO2 + NADH + H+ (R01728, EC 1.3.1.12). Catalysed by prephenate dehydrogenase: AEQU_0814.
